# Riboflavin metabolism - Shewanella woodyi
KEGG pathway swd00740
Organism: Shewanella woodyi (Prokaryotes > Bacteria > other Gammaproteobacteria > Shewanella)
Genes are placed on KEGG's reference pathway by orthology. The organism may not use every step.
Class: Metabolism > Metabolism of cofactors and vitamins

## Riboflavin biosynthesis, plants and bacteria, GTP => riboflavin/FMN/FAD (module M00125, complete in this genome)
(1) GTP => 2,5-Diamino-6-(5-phospho-D-ribosylamino)pyrimidin-4(3H)-one. GTP + 4 H2O <=> Formate + 2,5-Diamino-6-(5-phospho-D-ribosylamino)pyrimidin-4(3H)-one + 2 Orthophosphate (R00425, EC 3.5.4.25). Catalysed by GTP cyclohydrolase II: Swoo_3046; 3,4-dihydroxy 2-butanone 4-phosphate synthase / GTP cyclohydrolase II: Swoo_1384.
(2) 2,5-Diamino-6-(5-phospho-D-ribosylamino)pyrimidin-4(3H)-one => 5-Amino-6-(5'-phosphoribosylamino)uracil. 2,5-Diamino-6-(5-phospho-D-ribosylamino)pyrimidin-4(3H)-one + H2O <=> 5-Amino-6-(5'-phosphoribosylamino)uracil + Ammonia (R03459, EC 3.5.4.26). Catalysed by diaminohydroxyphosphoribosylaminopyrimidine deaminase / 5-amino-6-(5-phosphoribosylamino)uracil reductase: Swoo_1382.
(3) 5-Amino-6-(5'-phosphoribosylamino)uracil => 5-Amino-6-(5'-phospho-D-ribitylamino)uracil. 5-Amino-6-(5'-phospho-D-ribitylamino)uracil + NADP+ <=> 5-Amino-6-(5'-phosphoribosylamino)uracil + NADPH + H+ (R03458, EC 1.1.1.193). Catalysed by diaminohydroxyphosphoribosylaminopyrimidine deaminase / 5-amino-6-(5-phosphoribosylamino)uracil reductase: Swoo_1382.
(4) 5-Amino-6-(5'-phospho-D-ribitylamino)uracil => 5-Amino-6-(1-D-ribitylamino)uracil. 5-Amino-6-(5'-phospho-D-ribitylamino)uracil + H2O <=> 5-Amino-6-(1-D-ribitylamino)uracil + Orthophosphate (R07280, EC 3.1.3.104). Catalysed by FMN hydrolase / 5-amino-6-(5-phospho-D-ribitylamino)uracil phosphatase: Swoo_0490.
(5) New starting compound: D-Ribulose 5-phosphate => L-3,4-Dihydroxybutan-2-one 4-phosphate. D-Ribulose 5-phosphate <=> L-3,4-Dihydroxybutan-2-one 4-phosphate + Formate (R07281, EC 4.1.99.12). Catalysed by 3,4-dihydroxy 2-butanone 4-phosphate synthase: Swoo_4764; 3,4-dihydroxy 2-butanone 4-phosphate synthase / GTP cyclohydrolase II: Swoo_1384.
(6) 5-Amino-6-(1-D-ribitylamino)uracil + L-3,4-Dihydroxybutan-2-one 4-phosphate => 6,7-Dimethyl-8-(D-ribityl)lumazine. 5-Amino-6-(1-D-ribitylamino)uracil + L-3,4-Dihydroxybutan-2-one 4-phosphate <=> 6,7-Dimethyl-8-(D-ribityl)lumazine + 2 H2O + Orthophosphate (R04457, EC 2.5.1.78). Catalysed by 6,7-dimethyl-8-ribityllumazine synthase: Swoo_1385.
(7) 6,7-Dimethyl-8-(D-ribityl)lumazine => Riboflavin. 2 6,7-Dimethyl-8-(D-ribityl)lumazine <=> Riboflavin + 5-Amino-6-(1-D-ribitylamino)uracil (R00066, EC 2.5.1.9). Catalysed by riboflavin synthase: Swoo_1383, Swoo_2495.
(8) Riboflavin => FMN. ATP + Riboflavin <=> ADP + FMN (R00549, EC 2.7.1.26). Catalysed by riboflavin kinase / FMN adenylyltransferase: Swoo_1290.
(9) FMN => FAD. ATP + FMN <=> Diphosphate + FAD (R00161, EC 2.7.7.2). Catalysed by riboflavin kinase / FMN adenylyltransferase: Swoo_1290.

## Further reactions
* FMN => Riboflavin. FMN + H2O <=> Riboflavin + Orthophosphate (R00548, EC 3.1.3.102). Catalysed by FMN hydrolase / 5-amino-6-(5-phospho-D-ribitylamino)uracil phosphatase: Swoo_0490.
* Riboflavin => Reduced riboflavin. Reduced riboflavin + NADP+ <=> Riboflavin + NADPH + H+ (R05707, EC 1.5.1.41). Catalysed by NAD(P)H-flavin reductase: Swoo_4445.
* FMN => Reduced FMN. Reduced FMN + NAD+ <=> FMN + NADH + H+ (R05705, EC 1.5.1.41). Catalysed by NAD(P)H-flavin reductase: Swoo_4445.
* Reduced FMN => Dimethylbenzimidazole. Reduced FMN + Oxygen <=> Dimethylbenzimidazole + D-Erythrose 4-phosphate + H2O (R09083, EC 1.13.11.79). Catalysed by 5,6-dimethylbenzimidazole synthase: Swoo_1863.
* Dimethylallyl phosphate + Reduced FMN => Prenylated FMNH2. Dimethylallyl phosphate + Reduced FMN <=> Prenylated FMNH2 + Orthophosphate (R11225, EC 2.5.1.129). Catalysed by flavin prenyltransferase: Swoo_3819.
* Riboflavin => Reduced riboflavin. Reduced riboflavin + NAD+ <=> Riboflavin + NADH + H+ (R09750, EC 1.5.1.41). Catalysed by NAD(P)H-flavin reductase: Swoo_4445.
* Dimethylallyl diphosphate => Dimethylallyl phosphate. Dimethylallyl diphosphate + H2O <=> Dimethylallyl phosphate + Orthophosphate (R12896, EC 3.6.1.-). Catalysed by ADP-ribose diphosphatase: Swoo_4194; phosphatase NudJ: Swoo_2704.

## Compounds on the reference map, across all species
FAD; GTP; FMN; D-Ribulose 5-phosphate; Dimethylallyl diphosphate; Riboflavin; Ribitol; Reduced riboflavin; 5-Amino-6-(5'-phosphoribosylamino)uracil; 2,5-Diamino-6-(5-phospho-D-ribosylamino)pyrimidin-4(3H)-one; FADH2; Prenol; Lumichrome; Reduced FMN; Dimethylbenzimidazole; 6,7-Dimethyl-8-(D-ribityl)lumazine; 5-Amino-6-(5'-phospho-D-ribitylamino)uracil; 5-Amino-6-(1-D-ribitylamino)uracil; 7-Hydroxy-6-methyl-8-ribityllumazine; L-3,4-Dihydroxybutan-2-one 4-phosphate; 2-Amino-5-formylamino-6-(5-phospho-D-ribosylamino)pyrimidin-4(3H)-one; 2,5-Diamino-6-(5-phospho-D-ribitylamino)pyrimidin-4(3H)-one; Dimethylallyl phosphate; Prenylated FMNH2

## Modules complete in this genome
* Riboflavin biosynthesis, plants and bacteria, GTP => riboflavin/FMN/FAD (M00125)

## Related pathways
* Pentose phosphate pathway; Pentose and glucuronate interconversions; Purine metabolism; Porphyrin metabolism; Terpenoid backbone biosynthesis
